Inorganic Ion Transport and Metabolism in Sulfurospirillum multivorans DSM 12446
Subsystem of EMBL GEMs Sulfurospirillum multivorans DSM 12446, a genome-scale metabolic model of Sulfurospirillum multivorans DSM 12446. It holds 34 reactions and 22 genes.
The model file names no subsystems; reactions are grouped by the subsystem or pathway that their identifiers have in BiGG, VMH, KEGG or MetaCyc, so a group may be only a fragment of its pathway.

1. Calcium / sodium antiporter (1:1) (CAt6pp)
   Calcium [cytosol] + Sodium [periplasm] <=> Sodium [cytosol] + Calcium [periplasm]
   Genes: WP_025344442.1

2. Chloride transport out via proton antiport (2:1) (periplasm) (CLt3_2pp)
   H+ [cytosol] + 2 Chloride [periplasm] => 2 Chloride [cytosol] + H+ [periplasm]

3. Coprogen(Fe(III)) reductase (CPGNR3)
   2 Coprogen + Reduced riboflavin => 2 Coprogen unloaded (no Fe(III)) + 2 Fe2+ + 2 H+ + Riboflavin  (cytosol)

4. Coprogen unloaded secretion (CPGNUtpp)
   Coprogen unloaded (no Fe(III)) [cytosol] + H+ [periplasm] => H+ [cytosol] + Coprogen unloaded (no Fe(III)) [periplasm]

5. Coprogen unloaded secretion (extracellular) (CPGNUtex)
   Coprogen unloaded (no Fe(III)) [periplasm] + H+ [periplasm] => H+ [cytosol] + Coprogen unloaded (no Fe(III)) [extracellular space]

6. Iron (Fe+2) transport out via proton antiport (periplasm) (FE2t3pp)
   Fe2+ [cytosol] + H+ [periplasm] => H+ [cytosol] + Fe2+ [periplasm]
   Genes: WP_025345320.1

7. Iron (II) transport via ABC system (periplasm) (FE2abcpp)
   ATP [cytosol] + H2O [cytosol] + Fe2+ [periplasm] => ADP [cytosol] + Fe2+ [cytosol] + H+ [cytosol] + Phosphate [cytosol]
   Genes: WP_025343853.1

8. Iron (+2) transport in via permease (no H+) (FE2tpp)
   Fe2+ [periplasm] => Fe2+ [cytosol]
   Genes: WP_025344486.1

9. Copper transport in via permease (no H+) (CU2tpp)
   Cu2+ [periplasm] => Cu2+ [cytosol]
   Genes: WP_025344486.1

10. Iron (III) transport via ABC system (periplasm to cytoplasm) (FE3abcpp), EC 3.6.3.30
   ATP [cytosol] + H2O [cytosol] + Fe3+ [periplasm] => ADP [cytosol] + Fe3+ [cytosol] + H+ [cytosol] + Phosphate [cytosol]
   Genes: WP_025346135.1 and WP_025346136.1 and WP_025346137.1

11. Fe-enterobactin transport via ABC system (periplasm) (FEENTERabcpp), EC 3.6.3.34
   ATP [cytosol] + H2O [cytosol] + Fe-enterobactin [periplasm] => ADP [cytosol] + Fe-enterobactin [cytosol] + H+ [cytosol] + Phosphate [cytosol]

12. Fe-enterobactin reduction (Fe(III)-unloading) (FEENTERR3)
   2 Fe-enterobactin + Reduced riboflavin => 2 Enterochelin + 2 Fe2+ + 2 H+ + Riboflavin  (cytosol)

13. Enterochelin transport (secretion periplasm) (FEENTERtex)
   Enterochelin [periplasm] + H+ [periplasm] => H+ [cytosol] + Enterochelin [extracellular space]
   Genes: WP_025345512.1

14. Mercury (Hg+2) transport out via proton antiport (periplasm) (HG2t3pp)
   Hg2+ [cytosol] + H+ [periplasm] => H+ [cytosol] + Hg2+ [periplasm]
   Genes: WP_025345320.1

15. Magnesium (Mg+2) transport in/out via proton antiport (periplasm) (MG2t3_2pp)
   2 H+ [cytosol] + Magnesium [periplasm] <=> Magnesium [cytosol] + 2 H+ [periplasm]

16. Molybdate transport via ABC system (periplasm) (MOBDabcpp), EC 3.6.3.29
   ATP [cytosol] + H2O [cytosol] + Molybdate [periplasm] => ADP [cytosol] + H+ [cytosol] + Molybdate [cytosol] + Phosphate [cytosol]
   Genes: WP_025345505.1 and WP_025346176.1

17. Nitrious oxide transport (diffusion) (N2Otpp)
   Nitrous oxide [periplasm] <=> Nitrous oxide [cytosol]
   Genes: none (spontaneous)

18. Sodium proton antiporter (H:NA is 2) (periplasm) (NAt3_2pp)
   Sodium [cytosol] + 2 H+ [periplasm] => 2 H+ [cytosol] + Sodium [periplasm]
   Genes: WP_025345095.1

19. Sodium transport out via proton antiport (cytoplasm to periplasm) (NAt3pp)
   Sodium [cytosol] + H+ [periplasm] => H+ [cytosol] + Sodium [periplasm]
   Genes: WP_025343227.1 or WP_025346120.1

20. Ammonia reversible transport (periplasm) (NH4tpp)
   Ammonium [periplasm] <=> Ammonium [cytosol]
   Genes: WP_025345240.1 (can also be spontaneous)

21. Nickle (Ni+2) transport out via proton antiport (periplasm) (NI2t3pp)
   Nickel [cytosol] + H+ [periplasm] => H+ [cytosol] + Nickel [periplasm]
   Genes: WP_025345320.1

22. Sulfate transport via ABC system (periplasm) (SULabcpp), EC 3.6.3.25
   ATP [cytosol] + H2O [cytosol] + Sulfate [periplasm] => ADP [cytosol] + H+ [cytosol] + Phosphate [cytosol] + Sulfate [cytosol]

23. Cadmium (Cd+2) transport out via proton antiport (periplasm) (CD2t3pp)
   Cadmium [cytosol] + H+ [periplasm] => H+ [cytosol] + Cadmium [periplasm]
   Genes: WP_025345320.1

24. Cadmium (+2) transport in via permease (no H+) (CD2tpp)
   Cadmium [periplasm] => Cadmium [cytosol]
   Genes: WP_025344486.1

25. Cobalt (Co+2) transport out via proton antiport (periplasm) (COBALT2t3pp)
   Co2+ [cytosol] + H+ [periplasm] => H+ [cytosol] + Co2+ [periplasm]
   Genes: WP_025345320.1

26. Cobalt transport in via permease (no H+) (COBALT2tpp)
   Co2+ [periplasm] => Co2+ [cytosol]
   Genes: WP_025344486.1

27. Potassium transport in via proton symport (periplasm) (Kt2pp)
   H+ [periplasm] + Potassium [periplasm] => H+ [cytosol] + Potassium [cytosol]
   Genes: WP_025343337.1 or WP_084613131.1

28. Potassium transport out via proton antiport (periplasm) (Kt3pp)
   Potassium [cytosol] + H+ [periplasm] => H+ [cytosol] + Potassium [periplasm]
   Genes: WP_025343227.1 or WP_025344330.1 or WP_025345084.1

29. Manganese (Mn+2) transport out via proton antiport (periplasm) (MN2t3pp)
   Mn2+ [cytosol] + H+ [periplasm] => H+ [cytosol] + Mn2+ [periplasm]
   Genes: WP_025345320.1

30. Manganese transport in via permease (no H+) (MN2tpp)
   Mn2+ [periplasm] => Mn2+ [cytosol]
   Genes: WP_025344486.1

31. Zinc (Zn+2) ABC transporter, efflux (periplasm) (ZN2abcpp), EC 3.6.3.5
   ATP [cytosol] + H2O [cytosol] + Zinc [cytosol] => ADP [cytosol] + H+ [cytosol] + Phosphate [cytosol] + Zinc [periplasm]
   Genes: WP_025344172.1

32. Zinc transport in via permease (no H+) (ZN2tpp)
   Zinc [periplasm] => Zinc [cytosol]
   Genes: WP_025344486.1

33. Zinc (Zn+2) transport out via proton antiport (periplasm) (ZN2t3pp)
   Zinc [cytosol] + H+ [periplasm] => H+ [cytosol] + Zinc [periplasm]
   Genes: WP_025345320.1

34. Zinc (Zn+2) transport via ABC system (periplasm) (ZNabcpp), EC 3.6.3.5
   ATP [cytosol] + H2O [cytosol] + Zinc [periplasm] => ADP [cytosol] + H+ [cytosol] + Phosphate [cytosol] + Zinc [cytosol]
   Genes: WP_025343389.1 and WP_025343390.1 and WP_025343391.1

Genes: WP_025344442.1, WP_025345320.1, WP_025344486.1, WP_025343853.1, WP_025346135.1, WP_025346136.1, WP_025346137.1, WP_025345512.1, WP_025343337.1, WP_084613131.1, WP_025343227.1, WP_025344330.1, WP_025345084.1, WP_025345505.1, WP_025346176.1, WP_025345095.1, WP_025346120.1, WP_025345240.1, WP_025344172.1, WP_025343389.1, WP_025343390.1, WP_025343391.1